Peptidoglycan biosynthesis - Chlamydia muridarum Nigg
KEGG pathway cmu00550
Organism: Chlamydia muridarum Nigg (Prokaryotes > Bacteria > Chlamydiota > Chlamydia)
The steps and any description are KEGG's general ones. This genome's genes are matched to them by orthology.
Class: Metabolism > Glycan biosynthesis and metabolism

Peptidoglycan is a macromolecule made of long aminosugar strands cross-linked by short peptides. It forms the cell wall in bacteria surrounding the cytoplasmic membrane. The glycan strands are typically comprised of repeating N-acetylglucosamine (GlcNAc) and N-acetylmuramic acid (MurNAc) disaccharides. Each MurNAc is linked to a peptide of three to five amino acid residues. Disaccharide subunits are first assembled on the cytoplasmic side of the bacterial membrane on a polyisoprenoid anchor (lipid I and II). Polymerization of disaccharide subunits by transglycosylases and cross-linking of glycan strands by transpeptidases occur on the other side of the membrane. Bacterial cell wall biosynthesis inhibitors form a major class of antibiotics.

[Reactions]
  UDP-N-acetyl-alpha-D-glucosamine => UDP-N-acetyl-3-(1-carboxyvinyl)-D-glucosamine. Phosphoenolpyruvate + UDP-N-acetyl-alpha-D-glucosamine <=> UDP-N-acetyl-3-(1-carboxyvinyl)-D-glucosamine + Orthophosphate (R00660, EC 2.5.1.7). Catalysed by UDP-N-acetylglucosamine 1-carboxyvinyltransferase: murA (TC_0740).
  UDP-N-acetyl-3-(1-carboxyvinyl)-D-glucosamine => UDP-N-acetylmuramate. UDP-N-acetylmuramate + NAD+ <=> UDP-N-acetyl-3-(1-carboxyvinyl)-D-glucosamine + NADH + H+ (R03191, EC 1.3.1.98). Catalysed by UDP-N-acetylmuramate dehydrogenase: murB (TC_0218).
  UDP-N-acetylmuramate => UDP-N-acetylmuramoyl-L-alanine. ATP + UDP-N-acetylmuramate + L-Alanine <=> ADP + Orthophosphate + UDP-N-acetylmuramoyl-L-alanine (R03193, EC 6.3.2.8). Catalysed by UDP-N-acetylmuramate--alanine ligase: murC_ddlA (TC_0143).
  UDP-N-acetylmuramoyl-L-alanine => UDP-N-acetylmuramoyl-L-alanyl-D-glutamate. ATP + UDP-N-acetylmuramoyl-L-alanine + D-Glutamate <=> ADP + Orthophosphate + UDP-N-acetylmuramoyl-L-alanyl-D-glutamate (R02783, EC 6.3.2.9). Catalysed by UDP-N-acetylmuramoylalanine--D-glutamate ligase: murD (TC_0139).
  UDP-N-acetylmuramoyl-L-alanyl-gamma-D-glutamyl-L-lysine + D-Alanyl-D-alanine => UDPMurNAc(oyl-L-Ala-D-gamma-Glu-L-Lys-D-Ala-D-Ala). ATP + UDP-N-acetylmuramoyl-L-alanyl-gamma-D-glutamyl-L-lysine + D-Alanyl-D-alanine <=> ADP + Orthophosphate + UDPMurNAc(oyl-L-Ala-D-gamma-Glu-L-Lys-D-Ala-D-Ala) (R04573, EC 6.3.2.10). Catalysed by UDP-N-acetylmuramoyl-tripeptide--D-alanyl-D-alanine ligase: TC_0137.
  UDPMurNAc(oyl-L-Ala-D-gamma-Glu-L-Lys-D-Ala-D-Ala) + di-trans,poly-cis-Undecaprenyl phosphate => MurAc(oyl-L-Ala-D-gamma-Glu-L-Lys-D-Ala-D-Ala)-diphospho-undecaprenol. UDPMurNAc(oyl-L-Ala-D-gamma-Glu-L-Lys-D-Ala-D-Ala) + di-trans,poly-cis-Undecaprenyl phosphate <=> UMP + MurAc(oyl-L-Ala-D-gamma-Glu-L-Lys-D-Ala-D-Ala)-diphospho-undecaprenol (R05629, EC 2.7.8.13). Catalysed by phospho-N-acetylmuramoyl-pentapeptide-transferase: mraY (TC_0138).
  MurAc(oyl-L-Ala-D-gamma-Glu-L-Lys-D-Ala-D-Ala)-diphospho-undecaprenol => Undecaprenyl-diphospho-N-acetylmuramoyl-(N-acetylglucosamine)-L-alanyl-gamma-D-glutamyl-L-lysyl-D-alanyl-D-alanine. MurAc(oyl-L-Ala-D-gamma-Glu-L-Lys-D-Ala-D-Ala)-diphospho-undecaprenol + UDP-N-acetyl-alpha-D-glucosamine <=> Undecaprenyl-diphospho-N-acetylmuramoyl-(N-acetylglucosamine)-L-alanyl-gamma-D-glutamyl-L-lysyl-D-alanyl-D-alanine + UDP (R05662, EC 2.4.1.227). Catalysed by UDP-N-acetylglucosamine--N-acetylmuramyl-(pentapeptide) pyrophosphoryl-undecaprenol N-acetylglucosamine transferase: TC_0142.
  UDP-N-acetylmuramoyl-L-alanyl-D-glutamate => UDP-N-acetylmuramoyl-L-alanyl-gamma-D-glutamyl-meso-2,6-diaminopimelate. ATP + UDP-N-acetylmuramoyl-L-alanyl-D-glutamate + meso-2,6-Diaminoheptanedioate <=> ADP + Orthophosphate + UDP-N-acetylmuramoyl-L-alanyl-gamma-D-glutamyl-meso-2,6-diaminopimelate (R02788, EC 6.3.2.13). Catalysed by UDP-N-acetylmuramoyl-L-alanyl-D-glutamate--2,6-diaminopimelate ligase: murE (TC_0540).
  UDP-N-acetylmuramoyl-L-alanyl-gamma-D-glutamyl-meso-2,6-diaminopimelate + D-Alanyl-D-alanine => UDP-N-acetylmuramoyl-L-alanyl-D-glutamyl-6-carboxy-L-lysyl-D-alanyl-D-alanine. ATP + UDP-N-acetylmuramoyl-L-alanyl-gamma-D-glutamyl-meso-2,6-diaminopimelate + D-Alanyl-D-alanine <=> ADP + Orthophosphate + UDP-N-acetylmuramoyl-L-alanyl-D-glutamyl-6-carboxy-L-lysyl-D-alanyl-D-alanine (R04617, EC 6.3.2.10). Catalysed by UDP-N-acetylmuramoyl-tripeptide--D-alanyl-D-alanine ligase: TC_0137.
  UDP-N-acetylmuramoyl-L-alanyl-D-glutamyl-6-carboxy-L-lysyl-D-alanyl-D-alanine + di-trans,poly-cis-Undecaprenyl phosphate => Undecaprenyl-diphospho-N-acetylmuramoyl-L-alanyl-D-glutamyl-meso-2,6-diaminopimeloyl-D-alanyl-D-alanine. UDP-N-acetylmuramoyl-L-alanyl-D-glutamyl-6-carboxy-L-lysyl-D-alanyl-D-alanine + di-trans,poly-cis-Undecaprenyl phosphate <=> UMP + Undecaprenyl-diphospho-N-acetylmuramoyl-L-alanyl-D-glutamyl-meso-2,6-diaminopimeloyl-D-alanyl-D-alanine (R05630, EC 2.7.8.13). Catalysed by phospho-N-acetylmuramoyl-pentapeptide-transferase: mraY.
  Undecaprenyl-diphospho-N-acetylmuramoyl-L-alanyl-D-glutamyl-meso-2,6-diaminopimeloyl-D-alanyl-D-alanine => Undecaprenyl-diphospho-N-acetylmuramoyl-(N-acetylglucosamine)-L-alanyl-D-glutamyl-meso-2,6-diaminopimeloyl-D-alanyl-D-alanine. Undecaprenyl-diphospho-N-acetylmuramoyl-L-alanyl-D-glutamyl-meso-2,6-diaminopimeloyl-D-alanyl-D-alanine + UDP-N-acetyl-alpha-D-glucosamine <=> Undecaprenyl-diphospho-N-acetylmuramoyl-(N-acetylglucosamine)-L-alanyl-D-glutamyl-meso-2,6-diaminopimeloyl-D-alanyl-D-alanine + UDP (R05032, EC 2.4.1.227). Catalysed by UDP-N-acetylglucosamine--N-acetylmuramyl-(pentapeptide) pyrophosphoryl-undecaprenol N-acetylglucosamine transferase: TC_0142.
  UDP-N-acetyl-3-(1-carboxyvinyl)-D-glucosamine => UDP-N-acetylmuramate. UDP-N-acetylmuramate + NADP+ <=> UDP-N-acetyl-3-(1-carboxyvinyl)-D-glucosamine + NADPH + H+ (R03192, EC 1.3.1.98). Catalysed by UDP-N-acetylmuramate dehydrogenase: murB.
  D-Alanine <=> D-Alanyl-D-alanine. ATP + 2 D-Alanine <=> ADP + Orthophosphate + D-Alanyl-D-alanine (R01150, EC 6.3.2.4). Catalysed by D-alanine-D-alanine ligase: murC_ddlA.
  trans,trans-Farnesyl diphosphate => di-trans,poly-cis-Undecaprenyl diphosphate. trans,trans-Farnesyl diphosphate + 8 Isopentenyl diphosphate <=> di-trans,poly-cis-Undecaprenyl diphosphate + 8 Diphosphate (R06447, EC 2.5.1.31). Catalysed by undecaprenyl diphosphate synthase: uppS (TC_0735).

[Other genes on the map]
  TC_0099: cell shape-determining protein MrdB, putative [K05837; EC 2.4.99.28]
  TC_0141: cell division protein, FtsW\/RodA\/SpovE family [K03588; EC 2.4.99.28]
  TC_0542: penicillin-binding protein [K03587; EC 3.4.16.4]
  TC_0839: D-alanyl-D-alanine carboxypeptidase, putative [K07258; EC 3.4.16.4]

[Compounds on the reference map, across all species]
UDP-N-acetyl-alpha-D-glucosamine; D-Alanine; trans,trans-Farnesyl diphosphate; UDP-N-acetylmuramoyl-L-alanyl-D-glutamate; D-Alanyl-D-alanine; UDP-N-acetylmuramate; UDP-N-acetylmuramoyl-L-alanine; di-trans,poly-cis-Undecaprenyl diphosphate; UDP-N-acetyl-3-(1-carboxyvinyl)-D-glucosamine; UDPMurNAc(oyl-L-Ala-D-gamma-Glu-L-Lys-D-Ala-D-Ala); MurAc(oyl-L-Ala-D-gamma-Glu-L-Lys-D-Ala-D-Ala)-diphospho-undecaprenol; UDP-N-acetylmuramoyl-L-alanyl-gamma-D-glutamyl-meso-2,6-diaminopimelate; UDP-N-acetylmuramoyl-L-alanyl-D-glutamyl-6-carboxy-L-lysyl-D-alanyl-D-alanine; UDP-N-acetylmuramoyl-L-alanyl-gamma-D-glutamyl-L-lysine; Undecaprenyl-diphospho-N-acetylmuramoyl-(N-acetylglucosamine)-L-alanyl-gamma-D-glutamyl-L-lysyl-D-alanyl-D-alanine; Undecaprenyl-diphospho-N-acetylmuramoyl-(N-acetylglucosamine)-L-alanyl-D-isoglutaminyl-L-lysyl-D-alanyl-D-alanine; Undecaprenyl-diphospho-N-acetylmuramoyl-(N-acetylglucosamine)-L-alanyl-D-isoglutaminyl-L-lysyl-(glycyl)5-D-alanyl-D-alanine; Crosslinked peptidoglycan; Undecaprenyl-diphospho-N-acetylmuramoyl-L-alanyl-D-glutamyl-meso-2,6-diaminopimeloyl-D-alanyl-D-alanine; Undecaprenyl-diphospho-N-acetylmuramoyl-(N-acetylglucosamine)-L-alanyl-D-glutamyl-meso-2,6-diaminopimeloyl-D-alanyl-D-alanine; Undecaprenyl-diphospho-N-acetylmuramoyl-(N-acetylglucosamine)-L-alanyl-D-isoglutaminyl-L-lysyl-(glycyl)-D-alanyl-D-alanine; Undecaprenyl-diphospho-N-acetylmuramoyl-(N-acetylglucosamine)-L-alanyl-D-isoglutaminyl-L-lysyl-(glycyl)3-D-alanyl-D-alanine; Undecaprenyl-diphospho-N-acetylmuramoyl-(N-acetylglucosamine)-L-alanyl-gamma-D-glutamyl-L-lysyl-(L-alanyl-L-alanyl)-D-alanyl-D-alanine; Undecaprenyl-diphospho-N-acetylmuramoyl-(N-acetylglucosamine)-L-alanyl-gamma-D-glutamyl-L-lysyl-(L-alanyl)-D-alanyl-D-alanine; di-trans,poly-cis-Undecaprenyl phosphate; di-trans,poly-cis-Undecaprenol; UDP-N-acetyl-alpha-D-muramoyl-L-alanyl-L-glutamate

[Related pathways]
  D-Amino acid metabolism; Amino sugar and nucleotide sugar metabolism; Terpenoid backbone biosynthesis
